Clusters of the STRING functional association network
Organism: Populus trichocarpa
Each line gives the genes, then the name.

A0A2K1WMU8, A0A2K1ZE69, A0A2K2A869, A0A3N7G445, B9GSJ6_POPTR -> Mixed, incl. EF-hand domain, and Cellular response to singlet oxygen
A0A2K1WSG0, A0A2K1X6V7, A0A2K1Y3Q6, A0A2K1Y5D7, A0A2K1Y949, A0A2K1Y963, A0A2K1ZV19, A0A2K2A3P4, A0A2K2A5B1, A0A2K2AS62, A0A2K2AS80, A0A2K2BMV7, A0A2K2BXC6, A0A2K2C280, A0A2K2CCT3, A0A3N7EN28, A0A3N7FRL6, A0A3N7G6B6, A0A3N7GE14, A9PA48_POPTR, A9PCD5_POPTR, B9GJ40_POPTR, B9GN33_POPTR, B9H6W0_POPTR, B9HAJ2_POPTR, B9HKJ2_POPTR, B9HWA3_POPTR, B9IIM6_POPTR, B9MYN2_POPTR, U5FHM6_POPTR, U7E1S3_POPTR -> Mixed, incl. Chloroplast import apparatus Tic20-like, and Xenobiotic export from cell
A0A2K1WSG0, A0A2K1X6V7, A0A2K1Y3Q6, A0A2K1Y5D7, A0A2K1Y963, A0A2K1ZV19, A0A2K2A3P4, A0A2K2A5B1, A0A2K2AS62, A0A2K2AS80, A0A2K2BXC6, A0A2K2C280, A0A2K2CCT3, A0A3N7FRL6, A0A3N7GE14, A9PA48_POPTR, A9PCD5_POPTR, B9GJ40_POPTR, B9GN33_POPTR, B9H6W0_POPTR, B9HAJ2_POPTR, B9HKJ2_POPTR, B9IIM6_POPTR, B9MYN2_POPTR, U5FHM6_POPTR, U7E1S3_POPTR -> Mixed, incl. Chloroplast import apparatus Tic20-like, and Xenobiotic export from cell
A0A2K1WSG0, A0A2K1X6V7, A0A2K1Y3Q6, A0A2K1Y5D7, A0A2K1ZV19, A0A2K2A5B1, A0A2K2AS62, A0A2K2BXC6, A0A2K2C280, A0A2K2CCT3, A0A3N7FRL6, A0A3N7GE14, A9PA48_POPTR, B9GJ40_POPTR, B9GN33_POPTR, B9H6W0_POPTR, B9HAJ2_POPTR, B9HKJ2_POPTR, B9IIM6_POPTR, B9MYN2_POPTR, U5FHM6_POPTR -> Mixed, incl. Chloroplast import apparatus Tic20-like, and AT-hook motif nuclear-localized protein 15-29
A0A2K1WSG0, A0A2K1Y5D7, A0A2K1ZV19, A0A2K2A5B1, A0A2K2BXC6, A0A2K2C280, A0A3N7FRL6, A0A3N7GE14, A9PA48_POPTR, B9GJ40_POPTR, B9GN33_POPTR, B9H6W0_POPTR, B9HKJ2_POPTR, B9IIM6_POPTR, B9MYN2_POPTR, U5FHM6_POPTR -> Mixed, incl. Chloroplast import apparatus Tic20-like, and AT-hook motif nuclear-localized protein 15-29
A0A2K1ZV19, A0A2K2A5B1, A0A3N7FRL6, B9GJ40_POPTR, B9HKJ2_POPTR, B9IIM6_POPTR -> Mixed, incl. Protein of unknown function DUF3537, and Movement in host
A0A2K1Y5D7, A0A2K2C280, A0A3N7GE14, B9GN33_POPTR, B9H6W0_POPTR -> AT-hook motif nuclear-localized protein 15-29, and C1 domain
A0A2K1WMU7, A0A2K1X922, A0A2K1X9M1, A0A2K1Y9E4, A0A2K1YT97, A0A2K1YT98, A0A2K1YZ96, A0A2K1Z1G8, A0A2K1Z4P7, A0A2K1Z9S2, A0A2K1ZAD8, A0A2K2A3Y6, A0A2K2A409, A0A2K2AHQ3, A0A2K2ALW7, A0A2K2AM15, A0A2K2AWF9, A0A2K2B4Q2, A0A2K2B9E9, A0A2K2BBZ3, A0A2K2BC76, A0A2K2BEE6, A0A2K2BEK9, A0A2K2BP36, A0A2K2C583, A0A3N7EHU9, A0A3N7F029, A0A3N7F4G6, A0A3N7F530, A0A3N7FR46, A0A3N7G3N3, POPTR_T172032, A0A3N7GHC2, A9PF78_POPTR, A9PHX3_POPTR, B9GH72_POPTR, B9H7X5_POPTR, B9HBK2_POPTR, B9HDH7_POPTR, B9HH09_POPTR, B9IE30_POPTR, B9II23_POPTR, B9IM67_POPTR, B9MUE4_POPTR, B9NGP2_POPTR, U5FYJ9_POPTR, U5G9U5_POPTR, U5GHS9_POPTR -> Mixed, incl. Major facilitator superfamily, and At1g75730-like
A0A2K1X922, A0A2K1X9M1, A0A2K1Y9E4, A0A2K1YT97, A0A2K1YT98, A0A2K1YZ96, A0A2K1Z1G8, A0A2K1Z4P7, A0A2K1Z9S2, A0A2K1ZAD8, A0A2K2AHQ3, A0A2K2ALW7, A0A2K2AM15, A0A2K2AWF9, A0A2K2B4Q2, A0A2K2B9E9, A0A2K2BBZ3, A0A2K2BC76, A0A2K2BEK9, A0A2K2BP36, A0A2K2C583, A0A3N7F029, A0A3N7F530, A0A3N7FR46, A0A3N7G3N3, POPTR_T172032, A0A3N7GHC2, A9PF78_POPTR, A9PHX3_POPTR, B9GH72_POPTR, B9HBK2_POPTR, B9HDH7_POPTR, B9HH09_POPTR, B9IE30_POPTR, B9II23_POPTR, B9MUE4_POPTR, B9NGP2_POPTR, U5G9U5_POPTR -> Mixed, incl. Major facilitator superfamily, and At1g75730-like
A0A2K1X922, A0A2K1X9M1, A0A2K1Y9E4, A0A2K1YT97, A0A2K1YT98, A0A2K1Z1G8, A0A2K1Z4P7, A0A2K1Z9S2, A0A2K2AHQ3, A0A2K2ALW7, A0A2K2AM15, A0A2K2B4Q2, A0A2K2B9E9, A0A2K2BBZ3, A0A2K2BEK9, A0A2K2BP36, A0A2K2C583, A0A3N7F530, A0A3N7FR46, A0A3N7G3N3, POPTR_T172032, A0A3N7GHC2, A9PHX3_POPTR, B9GH72_POPTR, B9HBK2_POPTR, B9HDH7_POPTR, B9HH09_POPTR, B9IE30_POPTR, B9II23_POPTR, B9MUE4_POPTR, B9NGP2_POPTR, U5G9U5_POPTR -> Mixed, incl. Protein spinster-like, and Protein Abitram
A0A2K1YT97, A0A2K1YT98, A0A2K1Z4P7, A0A2K2AHQ3, A0A2K2C583, A0A3N7FR46, POPTR_T172032, A0A3N7GHC2, A9PHX3_POPTR, B9GH72_POPTR, B9HBK2_POPTR, B9HDH7_POPTR, B9IE30_POPTR, B9II23_POPTR, B9NGP2_POPTR, U5G9U5_POPTR -> Mixed, incl. Protein spinster-like, and Platelet Aggregation (Plug Formation)
A0A2K1YT97, A0A2K1YT98, A9PHX3_POPTR, B9IE30_POPTR, B9II23_POPTR -> Platelet Aggregation (Plug Formation), and Alpha/beta hydrolase domain-containing protein 18
A0A3N7FR46, POPTR_T172032, A0A3N7GHC2, B9HBK2_POPTR, B9HDH7_POPTR -> Mixed, incl. Ion channel regulatory protein UNC-93, and Nicotinate transport
A0A2K1X922, A0A2K1X9M1, A0A2K1Y9E4, A0A2K1Z9S2, A0A2K2ALW7, A0A2K2AM15, A0A2K2B4Q2, A0A2K2B9E9, A0A2K2BBZ3, A0A2K2BEK9, A0A2K2BP36, A0A3N7F530, B9MUE4_POPTR -> Mixed, incl. Protein Abitram, and Zinc finger protein MBS1/2-like
A0A2K1Y9E4, A0A2K2B9E9, A0A2K2BEK9, A0A2K2BP36, A0A3N7F530 -> Mixed, incl. Cyclin-dependent protein kinase activity, and Protein kinase domain
A0A2K1YKI5, A0A2K2CDL0, B9GMC9_POPTR, B9GVI5_POPTR, B9H0B7_POPTR -> Nucleoporin autopeptidase, and Transcription-dependent tethering of RNA polymerase II gene DNA at nuclear periphery
A0A2K1YZ96, A0A2K1ZAD8, A0A2K2BC76, A0A3N7F029, A9PF78_POPTR -> At1g75730-like, and Major facilitator superfamily
A0A2K1WMU7, A0A2K2A3Y6, A0A2K2A409, A0A2K2BEE6, A0A3N7EHU9, A0A3N7F4G6, B9H7X5_POPTR, B9IM67_POPTR, U5FYJ9_POPTR, U5GHS9_POPTR -> Mixed, incl. WAT1-related protein, and RING-H2 finger protein ATL10/ATL75-79-like
A0A2K2A3Y6, A0A2K2A409, A0A2K2BEE6, A0A3N7EHU9, B9H7X5_POPTR -> WAT1-related protein, and S-locus glycoprotein domain
POPTR_T066600, POPTR_T040600, A0A2K1WUJ3, A0A2K1X0F5, A0A2K1X0G5, A0A2K1XNB6, A0A2K1XNL2, A0A2K1XNR5, A0A2K1XTU0, A0A2K1YVR6, A0A2K1Z921, A0A2K1ZDS6, A0A2K1ZV65, A0A2K2ATR4, A0A2K2AVX3, A0A2K2AVY2, A0A2K2AX79, A0A2K2AX95, A0A2K2AXF6, A0A2K2AXM9, A0A2K2B037, A0A2K2B7X0, A0A2K2BAG1, A0A2K2BQD8, A0A2K2BWH3, A0A2K2BX07, A0A3N7EUA3, A0A3N7EVT7, A0A3N7F7V4, POPTR_T066650, A0A3N7FFU2, A0A3N7FRP5, A0A3N7FWZ5, A0A3N7G559, A0A3N7H794, A0A3N7HNG3, A9PA01_POPTR, B9GXC2_POPTR, B9GZZ6_POPTR, B9H4C0_POPTR, B9HCU3_POPTR, B9I5Y6_POPTR, B9IHB6_POPTR, B9IPP2_POPTR, B9N0G6_POPTR, U5GCZ6_POPTR, U7E2X0_POPTR -> Mixed, incl. Virus X resistance protein-like, coiled-coil domain, and ING family
POPTR_T066600, POPTR_T040600, A0A2K1WUJ3, A0A2K1X0F5, A0A2K1X0G5, A0A2K1XNB6, A0A2K1XNL2, A0A2K1XNR5, A0A2K1Z921, A0A2K2AVX3, A0A2K2AVY2, A0A2K2AX79, A0A2K2AX95, A0A2K2AXF6, A0A2K2AXM9, A0A2K2B037, A0A2K2BAG1, A0A2K2BWH3, A0A3N7EUA3, POPTR_T066650, A0A3N7FFU2, A0A3N7FRP5, A0A3N7FWZ5, A0A3N7G559, A0A3N7H794, A0A3N7HNG3, B9H4C0_POPTR, B9N0G6_POPTR, U5GCZ6_POPTR, U7E2X0_POPTR -> Mixed, incl. Virus X resistance protein-like, coiled-coil domain, and Regulation of TP53 Activity through Acetylation
POPTR_T066600, A0A2K1WUJ3, A0A2K1X0F5, A0A2K1X0G5, A0A2K1XNB6, A0A2K1XNR5, A0A2K1Z921, A0A2K2AVX3, A0A2K2AVY2, A0A2K2AX95, A0A2K2AXF6, A0A2K2AXM9, A0A2K2B037, A0A2K2BAG1, A0A2K2BWH3, A0A3N7EUA3, POPTR_T066650, A0A3N7FFU2, A0A3N7FRP5, A0A3N7FWZ5, A0A3N7HNG3, B9H4C0_POPTR, B9N0G6_POPTR, U7E2X0_POPTR -> Mixed, incl. Virus X resistance protein-like, coiled-coil domain, and Regulation of TP53 Activity through Acetylation
A0A2K1X0G5, A0A2K1XNB6, A0A2K1XNR5, A0A2K2AVX3, A0A2K2AVY2, A0A2K2AX95, A0A2K2AXF6, A0A2K2AXM9, A0A2K2B037, A0A2K2BAG1, A0A2K2BWH3, A0A3N7FWZ5, A0A3N7HNG3, B9H4C0_POPTR, U7E2X0_POPTR -> Virus X resistance protein-like, coiled-coil domain, and Kinesin-associated protein (KAP)
A0A2K1X0G5, A0A2K1XNB6, A0A2K1XNR5, A0A2K2AVY2, A0A2K2AXM9, A0A2K2B037, A0A2K2BAG1, A0A2K2BWH3, A0A3N7HNG3, U7E2X0_POPTR -> Virus X resistance protein-like, coiled-coil domain, and Regulation of TP53 Activity through Acetylation
A0A2K1X0G5, A0A2K1XNB6, A0A2K2AXM9, A0A2K2BAG1, A0A2K2BWH3 -> Mixed, incl. Regulation of TP53 Activity through Acetylation, and NuA4 histone acetyltransferase complex
POPTR_T066600, A0A2K1WUJ3, A0A2K1Z921, POPTR_T066650, A0A3N7FFU2, A0A3N7FRP5 -> Mixed, incl. DM13 domain, and Ataxin2-like
A0A2K1XTU0, A0A2K1YVR6, A0A2K1ZDS6, A0A2K1ZV65, A0A2K2ATR4, A0A2K2BX07, A0A3N7EVT7, A0A3N7F7V4, A9PA01_POPTR, B9GXC2_POPTR, B9GZZ6_POPTR, B9HCU3_POPTR, B9I5Y6_POPTR, B9IPP2_POPTR -> Mixed, incl. ING family, and Protein strawberry notch
A0A2K1YVR6, A0A2K1ZDS6, A0A2K2ATR4, A0A2K2BX07, A0A3N7EVT7, A0A3N7F7V4, B9GXC2_POPTR -> Mixed, incl. Protein strawberry notch, and (2R)-phospho-3-sulpholactate synthase, ComA
A0A2K1ZV65, B9GZZ6_POPTR, B9HCU3_POPTR, B9I5Y6_POPTR, B9IPP2_POPTR -> ING family, and Cystatin domain
A0A2K1WNI5, A0A2K1XLD4, A0A2K1Y1B7, A0A2K1Y1X1, A0A2K1Y1Y0, A0A2K1Y1Y6, A0A2K1YL62, A0A2K1YZB6, A0A2K1ZG94, A0A2K2AKN1, A0A2K2BQR7, A0A3N7FRA8, A0A3N7FSI0, A0A3N7G919, A0A3N7H1C0, A0A3N7HKT3, A9PF73_POPTR, B9GH06_POPTR, B9H1M9_POPTR, B9HKQ4_POPTR, B9HVX9_POPTR, B9I626_POPTR, B9I6B2_POPTR, U5FVC9_POPTR -> Germin, manganese binding site, and Transmembrane reductase CYB561D1/2
A0A2K1XLD4, A0A2K1Y1X1, A0A2K1Y1Y0, A0A2K1Y1Y6, A0A2K1YZB6, A0A2K2AKN1, A0A3N7FRA8, A0A3N7H1C0, A0A3N7HKT3, A9PF73_POPTR, B9HKQ4_POPTR, B9HVX9_POPTR, B9I626_POPTR, B9I6B2_POPTR -> Germin, manganese binding site, and Transmembrane reductase CYB561D1/2
A0A2K1Y1Y0, A0A2K1Y1Y6, A0A3N7FRA8, A9PF73_POPTR, B9I6B2_POPTR -> Transmembrane reductase CYB561D1/2, and Plasmodesmata-mediated intercellular transport
A0A2K1XLD4, A0A2K1YZB6, A0A2K2AKN1, A0A3N7HKT3, B9HVX9_POPTR -> Fruit ripening, and Germin
A0A2K1Y1B7, A0A2K1YL62, A0A2K1ZG94, A0A2K2BQR7, U5FVC9_POPTR -> Pentatricopeptide repeat-containing protein BIR6-like, and Germin, manganese binding site
A0A2K1WNM7, A0A2K1XED1, A0A2K1XH92, A0A2K1XSR2, A0A2K1Y1B1, A0A2K1YNI3, A0A2K1YNL5, A0A2K1YRU6, A0A2K1YXD9, A0A2K1Z185, A0A2K1ZCD8, A0A2K1ZGU9, A0A2K1ZJT8, A0A2K1ZN56, A0A2K1ZPI8, A0A2K1ZSP3, A0A2K2A573, A0A2K2A8N4, A0A2K2AC66, A0A2K2AIW3, A0A2K2BIF9, A0A2K2C1F4, A0A3N7EE20, A0A3N7EJC3, A0A3N7FRN3, A0A3N7HEI8, CYCD6;2, B9GHM1_POPTR, B9GI88_POPTR, B9GTL1_POPTR, B9H3D3_POPTR, B9HQ77_POPTR, B9I903_POPTR, B9IBP7_POPTR, B9IC70_POPTR, B9IIK9_POPTR, B9IIL0_POPTR, B9P691_POPTR, U5FKZ2_POPTR, U5FQT4_POPTR -> Mixed, incl. E3 ubiquitin-protein ligase PUB22/23/24-like, and Methyltransferase (Class A)
A0A2K1XED1, A0A2K1XSR2, A0A2K1Y1B1, A0A2K1YNI3, A0A2K1YNL5, A0A2K1YRU6, A0A2K1YXD9, A0A2K1Z185, A0A2K1ZCD8, A0A2K1ZGU9, A0A2K1ZJT8, A0A2K1ZPI8, A0A2K1ZSP3, A0A2K2A573, A0A2K2A8N4, A0A2K2AC66, A0A2K2AIW3, A0A2K2C1F4, A0A3N7EE20, A0A3N7EJC3, A0A3N7HEI8, CYCD6;2, B9GHM1_POPTR, B9GI88_POPTR, B9GTL1_POPTR, B9H3D3_POPTR, B9HQ77_POPTR, B9I903_POPTR, B9IBP7_POPTR, B9IC70_POPTR, B9IIK9_POPTR, B9IIL0_POPTR, B9P691_POPTR, U5FKZ2_POPTR, U5FQT4_POPTR -> E3 ubiquitin-protein ligase PUB22/23/24-like, and Methyltransferase (Class A)
A0A2K1Y1B1, A0A2K1YNI3, A0A2K1YRU6, A0A2K1ZGU9, A0A2K1ZJT8, A0A2K1ZSP3, A0A2K2A8N4, A0A2K2AIW3, A0A3N7HEI8, B9GI88_POPTR, B9GTL1_POPTR, B9IBP7_POPTR, B9IC70_POPTR, U5FKZ2_POPTR, U5FQT4_POPTR -> Mixed, incl. E3 ubiquitin-protein ligase PUB22/23/24-like, and Methyltransferase (Class A)
A0A2K1YNI3, A0A2K2A8N4, B9IBP7_POPTR, B9IC70_POPTR, U5FKZ2_POPTR -> E3 ubiquitin-protein ligase PUB22/23/24-like, and Armadillo/beta-catenin-like repeats
A0A2K1Y1B1, A0A2K1YRU6, A0A2K1ZGU9, A0A2K2AIW3, A0A3N7HEI8, U5FQT4_POPTR -> E3 ubiquitin-protein ligase PUB22/23/24-like, and PUB protein, U-box domain, plant
A0A2K1XED1, A0A2K1XSR2, A0A2K1Z185, A0A2K1ZPI8, A0A2K2A573, A0A2K2AC66, A0A2K2C1F4, A0A3N7EE20, A0A3N7EJC3, CYCD6;2, B9GHM1_POPTR, B9H3D3_POPTR, B9HQ77_POPTR, B9I903_POPTR, B9IIK9_POPTR, B9IIL0_POPTR, B9P691_POPTR -> E3 ubiquitin-protein ligase PUB22/23/24-like, and Regulation of TP53 Degradation
